Organism: Pinus taeda

Inferred computationally, by protein orthology, from the curated rice pathway; names of forms and residue numbers follow that pathway's proteins.

Steps (the source gives no order):

Step 1: dihydrokaempferol + NADPH + H+ + O2 -> dihydroquercetin + NADP+ + H2O
Inputs: dihydrokaempferol + NADPH + H+ + O2
Outputs: dihydroquercetin + NADP+ + H2O
Compartment: cytosol
Enzyme or catalyst: Homologues of flavonoid-3-hydroxylase (LOC_OS10G16974.1), flavonoid 3'-monooxygenase activity (EC 1.14.14.82)
Where:
  dihydroquercetin = (+)-taxifolin
  Homologues of flavonoid-3-hydroxylase (LOC_OS10G16974.1) = any of PITA_000028722-RA, PITA_000093955-RA, PITA_000024090-RA, PITA_000002873-RA, PITA_000074204-RA, PITA_000006071-RA, PITA_000004708-RA, PITA_000002885-RA, PITA_000053270-RA, PITA_000087950-RA, PITA_000039712-RA, PITA_000024089-RA, PITA_000002876-RA, PITA_000051869-RA, PITA_000062146-RA, PITA_000092170-RA, PITA_000024091-RA, PITA_000032619-RA, PITA_000002875-RA

Step 2: eriodictyol+O2+alpha-ketoglutarate->dihydroquercetin+CO2+succinate
Inputs: eriodictyol + O2 + 2OG
Outputs: dihydroquercetin + CO2 + SUCCA
Compartment: cytosol
Enzyme or catalyst: Homologues of Flavanone-3-hydroxylase, putative (LOC_Os04g56700.1), flavanone 3-dioxygenase activity (EC 1.14.11.9)
Where:
  2OG = 2-oxoglutarate(2-)
  SUCCA = succinate(2-)
  Homologues of Flavanone-3-hydroxylase, putative (LOC_Os04g56700.1) = any of PITA_000020024-RA, PITA_000029414-RA, PITA_000020200-RA, PITA_000051369-RA, PITA_000001582-RA, PITA_000075488-RA, PITA_000017254-RA, PITA_000078556-RA

Members (27): PITA_000001582-RA, PITA_000002873-RA, PITA_000002875-RA, PITA_000002876-RA, PITA_000002885-RA, PITA_000004708-RA, PITA_000006071-RA, PITA_000017254-RA, PITA_000020024-RA, PITA_000020200-RA, PITA_000024089-RA, PITA_000024090-RA, PITA_000024091-RA, PITA_000028722-RA, PITA_000029414-RA, PITA_000032619-RA, PITA_000039712-RA, PITA_000051369-RA, PITA_000051869-RA, PITA_000053270-RA, PITA_000062146-RA, PITA_000074204-RA, PITA_000075488-RA, PITA_000078556-RA, PITA_000087950-RA, PITA_000092170-RA, PITA_000093955-RA

Name of the pathway: Leucopelargonidin and leucocyanidin biosynthesis
Plant Reactome R-PTA-1119415

Part of: Secondary metabolism